Organism: Niveomyces insectorum RCEF 264. Proteins placed by automatic annotation (unreviewed entries).

Member: tRNA 4-demethylwyosine synthase (AdoMet-dependent) (EC 4.1.3.44). Genes: SPI_00583 (A0A168A8H5)
  N(1)-methylguanosine(37) in tRNA(Phe) + pyruvate + S-adenosyl-L-methionine = 4-demethylwyosine(37) in tRNA(Phe) + 5'-deoxyadenosine + L-methionine + CO2 + H2O [RHEA:36347]
Member: tRNA(Phe) {7-[3-amino-3-(methoxycarbonyl)propyl]wyosine(37)-N}-methoxycarbonyltransferase (EC 2.3.1.231); tRNA(Phe) [7-(3-amino-3-carboxypropyl)wyosine(37)-O]-methyltransferase (EC 2.1.1.290). Genes: SPI_05873 (A0A167SJB5)
  7-[(3S)-(3-amino-3-methoxycarbonyl)propyl]wyosine(37) in tRNA(Phe) + S-adenosyl-L-methionine + CO2 = wybutosine(37) in tRNA(Phe) + S-adenosyl-L-homocysteine + 2 H(+) [RHEA:37119]
  7-[(3S)-3-amino-3-carboxypropyl]wyosine(37) in tRNA(Phe) + S-adenosyl-L-methionine = 7-[(3S)-(3-amino-3-methoxycarbonyl)propyl]wyosine(37) in tRNA(Phe) + S-adenosyl-L-homocysteine [RHEA:36903]

Pathway: wybutosine-tRNA(Phe) biosynthesis (trna modification) in Niveomyces insectorum RCEF 264.
